MapMan bin: RNA biosynthesis > RNA polymerase II-dependent transcription > transcription termination
Species: Carica papaya
Database: MapMan bin assignment (PLAZA 5.0)
Identifier: 15.3.6
Parent bin: RNA biosynthesis > RNA polymerase II-dependent transcription
Child terms with annotated genes: RNA biosynthesis > RNA polymerase II-dependent transcription > transcription termination > helicase (SEN1) (1); RNA biosynthesis > RNA polymerase II-dependent transcription > transcription termination > R-loop removal (7)

RNA biosynthesis > RNA polymerase II-dependent transcription > transcription termination > helicase (SEN1) (1):
Cpa.g.sc176.12

RNA biosynthesis > RNA polymerase II-dependent transcription > transcription termination > R-loop removal (7):
- Cpa.g.sc115.7
- Cpa.g.sc117.49
- Cpa.g.sc58.51
- Cpa.g.sc75.47
- Cpa.g.sc157.4
- Cpa.g.sc117.50
- Cpa.g.sc50.15
